MapMan bin: Cell cycle organisation > cytokinesis > cell-plate formation > SNARE cell-plate vesicle fusion complex > R-SNARE component VAMP721/VAMP722
Species: Gossypium hirsutum
Database: MapMan bin assignment (PLAZA 5.0)
Identifier: 13.4.2.3.4
Parent bin: Cell cycle organisation > cytokinesis > cell-plate formation > SNARE cell-plate vesicle fusion complex

Genes assigned to this bin (20):
- Gohir.A01G032700
- Gohir.A05G144600
- Gohir.A07G156100
- Gohir.A08G046900
- Gohir.A09G052500
- Gohir.A09G203000
- Gohir.A09G239600
- Gohir.A10G045100
- Gohir.A10G122200
- Gohir.A11G136600
- Gohir.D01G023478
- Gohir.D05G146900
- Gohir.D07G162400
- Gohir.D08G057300
- Gohir.D09G052966
- Gohir.D09G197100
- Gohir.D09G240500
- Gohir.D10G046400
- Gohir.D10G143800
- Gohir.D11G142900
